# Protein homeostasis > ubiquitin-proteasome system > ubiquitin-fold protein conjugation > SUMO conjugation (sumoylation) > SUMO activating E1 heterodimer

Organism: Zea mays
Source: MapMan bin assignment (MapMan store resource 537)

Protein homeostasis > ubiquitin-proteasome system > ubiquitin-fold protein conjugation > SUMO conjugation (sumoylation) > SUMO activating E1 heterodimer > small component SAE1 (1):
- LOC100284284 (uncharacterized LOC100284284)

Protein homeostasis > ubiquitin-proteasome system > ubiquitin-fold protein conjugation > SUMO conjugation (sumoylation) > SUMO activating E1 heterodimer > large component SAE2 (2):
- LOC100278764 (uncharacterized LOC100278764)
- LOC103647788 (SUMO-activating enzyme subunit 2)

Identifier: 19.2.2.2.2
Parent bin: Protein homeostasis > ubiquitin-proteasome system > ubiquitin-fold protein conjugation > SUMO conjugation (sumoylation)
Child terms with annotated genes: Protein homeostasis > ubiquitin-proteasome system > ubiquitin-fold protein conjugation > SUMO conjugation (sumoylation) > SUMO activating E1 heterodimer > small component SAE1 (1); Protein homeostasis > ubiquitin-proteasome system > ubiquitin-fold protein conjugation > SUMO conjugation (sumoylation) > SUMO activating E1 heterodimer > large component SAE2 (2)
